Organism: Glycine max
Source: MapMan bin assignment (MapMan store resource 533)

Genes assigned to this bin (6):
- FAT1 (acyl-ACP thioesterase)
- FATB1B (myristoyl-acyl carrier protein thioesterase, chloroplastic-like)
- LOC100781381 (palmitoyl-acyl carrier protein thioesterase, chloroplastic)
- LOC100791281 (palmitoyl-acyl carrier protein thioesterase, chloroplastic)
- LOC100797796 (palmitoyl-acyl carrier protein thioesterase, chloroplastic)
- LOC100814191 (palmitoyl-acyl carrier protein thioesterase, chloroplastic)

MapMan bin: Lipid metabolism > fatty acid metabolism > plastidial fatty acid synthase (ptFAS) system > termination of fatty acid chains > palmitoyl-ACP thioesterase (FATB)
Identifier: 5.1.4.7.2
Parent bin: Lipid metabolism > fatty acid metabolism > plastidial fatty acid synthase (ptFAS) system > termination of fatty acid chains
